Tricarboxylic acid cycle in Microbacterium aurantiacum

Class: Carbohydrate metabolism. Proteins placed by automatic annotation (unreviewed entries).

Sub-pathway: succinyl-CoA from 2-oxoglutarate (dehydrogenase route)
Step 1 of 1: dihydrolipoyllysine-residue succinyltransferase (EC 2.3.1.61); oxoglutarate dehydrogenase (succinyl-transferring) (EC 1.2.4.2). Genes: kgd (XI38_07450, A0A0M9VLF4)
  N(6)-[(R)-dihydrolipoyl]-L-lysyl-[protein] + succinyl-CoA = N(6)-[(R)-S(8)-succinyldihydrolipoyl]-L-lysyl-[protein] + CoA [RHEA:15213]
  N(6)-[(R)-lipoyl]-L-lysyl-[protein] + 2-oxoglutarate + H(+) = N(6)-[(R)-S(8)-succinyldihydrolipoyl]-L-lysyl-[protein] + CO2 [RHEA:12188]

Sub-pathway: succinate from succinyl-CoA (ligase route)
Step 1 of 1: succinate--CoA ligase (ADP-forming) (EC 6.2.1.5); succinate--CoA ligase (GDP-forming) (EC 6.2.1.4). Genes: sucD (XI38_11630, A0A0M8MDF0), sucC (XI38_11635, A0A0M8MHE1)
  succinate + ATP + CoA = succinyl-CoA + ADP + phosphate [RHEA:17661]
  GTP + succinate + CoA = succinyl-CoA + GDP + phosphate [RHEA:22120]

Sub-pathway: fumarate from succinate (eukaryal route)
Step 1 of 1: succinate dehydrogenase (EC 1.3.5.1). Genes: XI38_13990 (A0A0M8MCV6)
  a quinone + succinate = fumarate + a quinol [RHEA:40523]

Sub-pathway: (S)-malate from fumarate
Step 1 of 1: fumarate hydratase (EC 4.2.1.2). Genes: aspA (XI38_13690, A0A0M9VKA5)
  (S)-malate = fumarate + H2O [RHEA:12460]

Sub-pathway: oxaloacetate from (S)-malate (quinone route)
Step 1 of 1: malate dehydrogenase (quinone) (EC 1.1.5.4). Genes: mqo (XI38_08300, A0A0M8MN69)
  (S)-malate + a quinone = a quinol + oxaloacetate [RHEA:46012]

Sub-pathway: isocitrate from oxaloacetate
Step 1 of 2: citrate synthase (unknown stereospecificity) (EC 2.3.3.16); citrate (Si)-synthase (EC 2.3.3.1). Genes: XI38_04040 (A0A0M8MQD7), XI38_04750 (A0A0M9VLU4)
  oxaloacetate + acetyl-CoA + H2O = citrate + CoA + H(+) [RHEA:16845]
Step 2 of 2: aconitate hydratase (EC 4.2.1.3). Genes: acnA (XI38_12700, A0A0M9VKT2)
  citrate = D-threo-isocitrate [RHEA:10336]
